# Pentose phosphate pathway - Sphingobacterium multivorum
KEGG pathway smui00030
Organism: Sphingobacterium multivorum (Prokaryotes > Bacteria > Bacteroidota > Sphingobacterium)
Genes are placed on KEGG's reference pathway by orthology. The organism may not use every step.
Class: Metabolism > Carbohydrate metabolism

Pentose phosphate pathway (Pentose phosphate cycle) (module M00004, complete in this genome)
(1) beta-D-Glucose 6-phosphate => D-Glucono-1,5-lactone 6-phosphate. beta-D-Glucose 6-phosphate + NADP+ <=> D-Glucono-1,5-lactone 6-phosphate + NADPH + H+ (R02736, EC 1.1.1.363, 1.1.1.49). Catalysed by glucose-6-phosphate 1-dehydrogenase: I6J00_01490. Alternatively: beta-D-Glucose 6-phosphate + NAD+ <=> D-Glucono-1,5-lactone 6-phosphate + NADH + H+ (R10907, EC 1.1.1.363). Catalysed by glucose-6-phosphate 1-dehydrogenase: I6J00_01490.
(2) D-Glucono-1,5-lactone 6-phosphate => 6-Phospho-D-gluconate. D-Glucono-1,5-lactone 6-phosphate + H2O <=> 6-Phospho-D-gluconate (R02035, EC 3.1.1.31). Catalysed by 6-phosphogluconolactonase: pgl (I6J00_01495); 6-phosphogluconolactonase: I6J00_14000.
(3) 6-Phospho-D-gluconate => D-Ribulose 5-phosphate. 6-Phospho-D-gluconate + NADP+ <=> D-Ribulose 5-phosphate + CO2 + NADPH + H+ (R01528, EC 1.1.1.44). Catalysed by 6-phosphogluconate dehydrogenase: gndA (I6J00_01485). Alternatively: 6-Phospho-D-gluconate + NAD+ <=> D-Ribulose 5-phosphate + CO2 + NADH + H+ (R10221, EC 1.1.1.343). Catalysed by 6-phosphogluconate dehydrogenase: gndA.
(4) D-Ribulose 5-phosphate <=> D-Xylulose 5-phosphate (R01529, EC 5.1.3.1). Catalysed by ribulose-phosphate 3-epimerase: I6J00_05015.
(5) From the product of step 3: D-Ribulose 5-phosphate <=> D-Ribose 5-phosphate. D-Ribose 5-phosphate <=> D-Ribulose 5-phosphate (R01056, EC 5.3.1.6). Catalysed by ribose 5-phosphate isomerase A: rpiA (I6J00_03300); ribose 5-phosphate isomerase B: rpiB (I6J00_21215).
(6) D-Ribose 5-phosphate + D-Xylulose 5-phosphate <=> Sedoheptulose 7-phosphate + D-Glyceraldehyde 3-phosphate. Sedoheptulose 7-phosphate + D-Glyceraldehyde 3-phosphate <=> D-Ribose 5-phosphate + D-Xylulose 5-phosphate (R01641, EC 2.2.1.1). Catalysed by transketolase: I6J00_09420, I6J00_09425, I6J00_12935, I6J00_12940.
(7) Sedoheptulose 7-phosphate + D-Glyceraldehyde 3-phosphate <=> D-Erythrose 4-phosphate + D-Fructose 6-phosphate (R08575, EC 2.2.1.2). Catalysed by transaldolase: fsa (I6J00_09430), fsa (I6J00_12690).
(8) D-Erythrose 4-phosphate + D-Xylulose 5-phosphate <=> D-Fructose 6-phosphate + D-Glyceraldehyde 3-phosphate. D-Fructose 6-phosphate + D-Glyceraldehyde 3-phosphate <=> D-Erythrose 4-phosphate + D-Xylulose 5-phosphate (R01067, EC 2.2.1.1). Catalysed by transketolase: I6J00_09420, I6J00_09425, I6J00_12935, I6J00_12940.
(9) D-Fructose 6-phosphate <=> alpha-D-Glucose 6-phosphate. alpha-D-Glucose 6-phosphate <=> D-Fructose 6-phosphate (R13199, EC 5.3.1.9). Catalysed by glucose-6-phosphate isomerase: pgi (I6J00_17685), pgi (I6J00_23205).
(10) alpha-D-Glucose 6-phosphate <=> beta-D-Glucose 6-phosphate (R02739, EC 5.3.1.9). Catalysed by glucose-6-phosphate isomerase: pgi.

Formaldehyde assimilation, ribulose monophosphate pathway (module M00345, partly present)
(1) D-Ribulose 5-phosphate + Formaldehyde <=> D-arabino-Hex-3-ulose 6-phosphate. Reaction R05338. No gene is listed for this step.
(2) D-arabino-Hex-3-ulose 6-phosphate <=> D-Fructose 6-phosphate. Reaction R05339. No gene is listed for this step.
(3) D-Fructose 6-phosphate => D-Fructose 1,6-bisphosphate. ATP + D-Fructose 6-phosphate <=> ADP + D-Fructose 1,6-bisphosphate (R00756, EC 2.7.1.11). Catalysed by 6-phosphofructokinase 1: pfkA (I6J00_05735), pfkA (I6J00_15435); 6-phosphofructokinase 2: I6J00_05955.
(4) D-Fructose 1,6-bisphosphate <=> D-Glyceraldehyde 3-phosphate. D-Fructose 1,6-bisphosphate <=> Glycerone phosphate + D-Glyceraldehyde 3-phosphate (R01068, EC 4.1.2.13). Catalysed by fructose-bisphosphate aldolase, class II: fbaA (I6J00_12265); fructose-bisphosphate aldolase, class I: I6J00_22485.

Further reactions
2-Dehydro-3-deoxy-6-phospho-D-gluconate <=> D-Glyceraldehyde 3-phosphate + Pyruvate (R05605, EC 4.1.2.14). Catalysed by 2-dehydro-3-deoxyphosphogluconate aldolase / (4S)-4-hydroxy-2-oxoglutarate aldolase: I6J00_15545.
D-Ribose 5-phosphate <=> 5-Phospho-alpha-D-ribose 1-diphosphate. ATP + D-Ribose 5-phosphate <=> AMP + 5-Phospho-alpha-D-ribose 1-diphosphate (R01049, EC 2.7.6.1). Catalysed by ribose-phosphate pyrophosphokinase: I6J00_00125, I6J00_13560.
2-Dehydro-3-deoxy-D-gluconate => 2-Dehydro-3-deoxy-6-phospho-D-gluconate. ATP + 2-Dehydro-3-deoxy-D-gluconate <=> ADP + 2-Dehydro-3-deoxy-6-phospho-D-gluconate (R01541, EC 2.7.1.45). Catalysed by 2-dehydro-3-deoxygluconokinase: I6J00_15540.
D-Glyceraldehyde 3-phosphate => 3-Phospho-D-glycerate. D-Glyceraldehyde 3-phosphate + NADP+ + H2O <=> 3-Phospho-D-glycerate + NADPH + H+ (R01058, EC 1.2.1.9). Catalysed by glyceraldehyde-3-phosphate dehydrogenase (NADP+): I6J00_15555.
D-Fructose 1,6-bisphosphate => D-Fructose 6-phosphate. D-Fructose 1,6-bisphosphate + H2O <=> D-Fructose 6-phosphate + Orthophosphate (R00762, EC 3.1.3.11). Catalysed by fructose-1,6-bisphosphatase I: fbp (I6J00_00695).
alpha-D-Glucose 6-phosphate <=> beta-D-Fructose 6-phosphate (R02740, EC 5.3.1.9). Catalysed by glucose-6-phosphate isomerase: pgi.
D-Gluconic acid => 6-Phospho-D-gluconate. ATP + D-Gluconic acid <=> ADP + 6-Phospho-D-gluconate (R01737, EC 2.7.1.12). Catalysed by gluconokinase: I6J00_19210.
D-Glucono-1,5-lactone => D-Gluconic acid. D-Glucono-1,5-lactone + H2O <=> D-Gluconic acid (R01519, EC 3.1.1.17). Catalysed by gluconolactonase: I6J00_00070, I6J00_05765.
alpha-D-Ribose 1-phosphate <=> D-Ribose 5-phosphate (R01057, EC 5.4.2.2). Catalysed by phosphoglucomutase: I6J00_17205.

Modules complete in this genome
Pentose phosphate pathway (Pentose phosphate cycle) (M00004)
PRPP biosynthesis, ribose-5P => PRPP (M00005)
Pentose phosphate pathway, oxidative phase, glucose-6P => ribulose-5P (M00006)
Pentose phosphate pathway, non-oxidative phase, fructose-6P => ribose-5P (M00007)
Galacturonate degradation, bacteria, galacturonate => pyruvate + glyceraldehyde-3P (M00631)
